# RNA processing > organelle machinery > RNA modification > C-to-U RNA editing > PPR-type RNA editing factor activities > RNA editing factor (OTP81)

Organism: Fragaria vesca
Source: MapMan bin assignment (PLAZA 5.0)

Genes assigned to this bin (1):
- FvH4_3g38420

Identifier: 16.11.3.3.4.48
Parent bin: RNA processing > organelle machinery > RNA modification > C-to-U RNA editing > PPR-type RNA editing factor activities
